# Glyoxylate and dicarboxylate metabolism - Amycolatopsis acidiphila
KEGG pathway aacd00630
Organism: Amycolatopsis acidiphila (Prokaryotes > Bacteria > Actinomycetota > Amycolatopsis)
Genes are placed on KEGG's reference pathway by orthology. The organism may not use every step.
Class: Metabolism > Carbohydrate metabolism

[Glyoxylate cycle (module M00012, complete in this genome)]
1. Acetyl-CoA + Oxaloacetate <=> Citrate. Citrate + CoA <=> Acetyl-CoA + H2O + Oxaloacetate (R00351, EC 2.3.3.1). Catalysed by citrate synthase: LWP59_22360, LWP59_32855, LWP59_35320, LWP59_35425.
2. Citrate <=> cis-Aconitate. Citrate <=> cis-Aconitate + H2O (R01325, EC 4.2.1.3). Catalysed by aconitate hydratase A / 2-methylisocitrate dehydratase: acnA (LWP59_15025).
3. cis-Aconitate <=> Isocitrate. Isocitrate <=> cis-Aconitate + H2O (R01900, EC 4.2.1.3). Catalysed by aconitate hydratase A / 2-methylisocitrate dehydratase: acnA.
4. Isocitrate => Glyoxylate. Isocitrate <=> Succinate + Glyoxylate (R00479, EC 4.1.3.1). Catalysed by isocitrate/methylisocitrate lyase: aceA (LWP59_07105).
5. Acetyl-CoA + Glyoxylate => (S)-Malate. (S)-Malate + CoA <=> Acetyl-CoA + H2O + Glyoxylate (R00472, EC 2.3.3.9). Catalysed by malate synthase: aceB (LWP59_07110), aceB (LWP59_08005). Alternatively: L-Malyl-CoA <=> Acetyl-CoA + Glyoxylate (R00473, EC 4.1.3.24). Catalysed by malyl-CoA/(S)-citramalyl-CoA lyase: LWP59_00255. Then: L-Malyl-CoA + H2O <=> (S)-Malate + CoA (R10612). No gene is listed for this reaction.
6. (S)-Malate <=> Oxaloacetate. (S)-Malate + NAD+ <=> Oxaloacetate + NADH + H+ (R00342, EC 1.1.1.37). Catalysed by malate dehydrogenase: LWP59_15725.

[Propanoyl-CoA metabolism, propanoyl-CoA => succinyl-CoA (module M00741, complete in this genome)]
1. Propanoyl-CoA => (S)-Methylmalonyl-CoA. ATP + Propanoyl-CoA + HCO3- <=> ADP + Orthophosphate + (S)-Methylmalonyl-CoA (R01859, EC 6.4.1.3). Catalysed by acetyl-CoA/propionyl-CoA/long-chain acyl-CoA carboxylase, biotin carboxylase, biotin carboxyl carrier protein: LWP59_04130; propionyl-CoA/long-chain acyl-CoA carboxylase carboxyl transferase subunit: LWP59_04180; acyl-CoA carboxylase epsilon subunit: LWP59_04175.
2. (S)-Methylmalonyl-CoA => (R)-Methylmalonyl-CoA. (R)-Methylmalonyl-CoA <=> (S)-Methylmalonyl-CoA (R02765, EC 5.1.99.1). Catalysed by methylmalonyl-CoA/ethylmalonyl-CoA epimerase: mce (LWP59_32220).
3. (R)-Methylmalonyl-CoA <=> Succinyl-CoA (R00833, EC 5.4.99.2). Catalysed by methylmalonyl-CoA mutase: mutA (LWP59_04055), scpA (LWP59_04060).

[Photorespiration (module M00532, partly present)]
1. D-Ribulose 1,5-bisphosphate => 2-Phosphoglycolate + 3-Phospho-D-glycerate. Reaction R03140. No gene is listed for this step.
2. 2-Phosphoglycolate => Glycolate. 2-Phosphoglycolate + H2O <=> Glycolate + Orthophosphate (R01334, EC 3.1.3.18). Catalysed by phosphoglycolate phosphatase: LWP59_35540.
3. Glycolate + Oxygen <=> Glyoxylate + Hydrogen peroxide (R00475, EC 1.1.3.15). Catalysed by glycolate dehydrogenase FAD-linked subunit: LWP59_01685, LWP59_24630, LWP59_32040, LWP59_32940, LWP59_33080, LWP59_39230; glycolate dehydrogenase FAD-binding subunit: LWP59_24635; glycolate dehydrogenase iron-sulfur subunit: LWP59_01690, LWP59_24640.
4. Hydrogen peroxide => Oxygen. 2 Hydrogen peroxide <=> Oxygen + 2 H2O (R00009, EC 1.11.1.6). Catalysed by catalase: LWP59_20030, LWP59_25275.
5. From the product of step 3: Glyoxylate + L-Glutamate => 2-Oxoglutarate + Glycine. Glycine + 2-Oxoglutarate <=> Glyoxylate + L-Glutamate (R00372, EC 2.6.1.44, 2.6.1.-). Catalysed by alanine-glyoxylate transaminase / serine-glyoxylate transaminase / serine-pyruvate transaminase: LWP59_24485; 2-aminoadipate transaminase: LWP59_40225.
- Alternative to step 5: Glyoxylate => Glycine. L-Alanine + Glyoxylate <=> Pyruvate + Glycine (R00369, EC 2.6.1.44, 2.6.1.-). Catalysed by alanine-glyoxylate transaminase / serine-glyoxylate transaminase / serine-pyruvate transaminase: LWP59_24485; 2-aminoadipate transaminase: LWP59_40225.
6. Glycine => L-Serine. 5,10-Methylenetetrahydrofolate + Glycine + H2O <=> Tetrahydrofolate + L-Serine (R00945, EC 2.1.2.1). Catalysed by glycine hydroxymethyltransferase: LWP59_25065, LWP59_36395.
7. L-Serine + Glyoxylate <=> Hydroxypyruvate + Glycine (R00588, EC 2.6.1.45). Catalysed by alanine-glyoxylate transaminase / serine-glyoxylate transaminase / serine-pyruvate transaminase: LWP59_24485.
8. Hydroxypyruvate => D-Glycerate. D-Glycerate + NAD+ <=> Hydroxypyruvate + NADH + H+ (R01388, EC 1.1.1.26). Catalysed by glyoxylate reductase: LWP59_31570.
9. D-Glycerate => 3-Phospho-D-glycerate. Reaction R01514. No gene is listed for this step.
10. From the product of step 7: Glycine => Ammonia. Glycine + Tetrahydrofolate + NAD+ <=> 5,10-Methylenetetrahydrofolate + Ammonia + CO2 + NADH + H+ (R01221, EC 1.4.1.27). Catalysed by glycine cleavage system P protein (glycine dehydrogenase): gcvP (LWP59_31425); dihydrolipoyl dehydrogenase: lpdA (LWP59_30815), lpdA (LWP59_31330); glycine cleavage system T protein (aminomethyltransferase): gcvT (LWP59_31420); glycine cleavage system H protein: gcvH (LWP59_14915).

[Methylaspartate cycle (module M00740, partly present)]
1. Oxaloacetate + Acetyl-CoA <=> Citrate. Reaction R00351 (LWP59_22360, LWP59_32855, LWP59_35320, LWP59_35425), as in step 1 of module M00012.
2. Citrate <=> cis-Aconitate. Reaction R01325 (acnA), as in step 2 of module M00012.
3. cis-Aconitate <=> Isocitrate. Reaction R01900 (acnA), as in step 3 of module M00012.
4. Isocitrate => Oxalosuccinate. Isocitrate + NADP+ <=> Oxalosuccinate + NADPH + H+ (R01899, EC 1.1.1.42). Catalysed by isocitrate dehydrogenase: LWP59_03720.
5. Oxalosuccinate => 2-Oxoglutarate. Oxalosuccinate <=> 2-Oxoglutarate + CO2 (R00268, EC 1.1.1.42). Catalysed by isocitrate dehydrogenase: LWP59_03720.
6. 2-Oxoglutarate => L-Glutamate. L-Glutamate + NADP+ + H2O <=> 2-Oxoglutarate + Ammonia + NADPH + H+ (R00248, EC 1.4.1.3). Catalysed by glutamate dehydrogenase (NAD(P)+): LWP59_22135.
7. L-Glutamate => L-threo-3-Methylaspartate. L-threo-3-Methylaspartate <=> L-Glutamate (R00262, EC 5.4.99.1). Catalysed by methylaspartate mutase sigma subunit: LWP59_31710; methylaspartate mutase epsilon subunit: LWP59_31705.
8. L-threo-3-Methylaspartate => Mesaconate. Reaction R03696. No gene is listed for this step.
9. Mesaconate => 2-Methylfumaryl-CoA. Reaction R10904. No gene is listed for this step.
10. 2-Methylfumaryl-CoA => L-erythro-3-Methylmalyl-CoA. Reaction R05076. No gene is listed for this step.
11. L-erythro-3-Methylmalyl-CoA => Glyoxylate. Propanoyl-CoA + Glyoxylate <=> L-erythro-3-Methylmalyl-CoA (R00934, EC 4.1.3.24). Catalysed by malyl-CoA/(S)-citramalyl-CoA lyase: LWP59_00255.
12. Glyoxylate + Acetyl-CoA <=> L-Malyl-CoA. Reaction R00473 (LWP59_00255), as in step 5 of module M00012.
13. L-Malyl-CoA => (S)-Malate. Reaction R10612. No gene is listed for this step.
14. (S)-Malate <=> Oxaloacetate. Reaction R00342 (LWP59_15725), as in step 6 of module M00012.

[Further reactions]
- Acetyl-CoA => Acetoacetyl-CoA. 2 Acetyl-CoA <=> CoA + Acetoacetyl-CoA (R00238, EC 2.3.1.9). Catalysed by acetyl-CoA C-acetyltransferase: LWP59_05920, LWP59_13860, LWP59_16355, LWP59_16575, LWP59_17385, LWP59_24140, LWP59_27365, LWP59_29045, LWP59_31295, LWP59_32215, LWP59_32955, LWP59_33695, LWP59_39815.
- (2S)-Ethylmalonyl-CoA <=> (2R)-Ethylmalonyl-CoA (R09979, EC 5.1.99.1). Catalysed by methylmalonyl-CoA/ethylmalonyl-CoA epimerase: mce.
- (2R)-Ethylmalonyl-CoA <=> (2S)-Methylsuccinyl-CoA (R09292, EC 5.4.99.63). Catalysed by ethylmalonyl-CoA mutase: LWP59_06670.
- Glyoxylate => 2-Hydroxy-3-oxopropanoate. 2 Glyoxylate <=> 2-Hydroxy-3-oxopropanoate + CO2 (R00013, EC 4.1.1.47). Catalysed by tartronate-semialdehyde synthase: gcl (LWP59_08100).
- Formate <=> CO2. Formate + NAD+ <=> H+ + CO2 + NADH (R00519, EC 1.17.1.9). Catalysed by formate dehydrogenase major subunit: fdhF (LWP59_12180), LWP59_19990; formate dehydrogenase iron-sulfur subunit: LWP59_12185, LWP59_19985; formate dehydrogenase subunit delta: LWP59_12175; formate dehydrogenase subunit gamma: LWP59_12190.
- Formyl-CoA => Oxalyl-CoA + Formate. Formyl-CoA + Oxalate <=> Formate + Oxalyl-CoA (R07290, EC 2.8.3.16). Catalysed by formyl-CoA transferase: frc (LWP59_30025).
- 2-Oxoglutarate + Glyoxylate => 2-Hydroxy-3-oxoadipate. 2-Hydroxy-3-oxoadipate + CO2 <=> 2-Oxoglutarate + Glyoxylate (R00474, EC 2.2.1.5). Catalysed by multifunctional 2-oxoglutarate metabolism enzyme: LWP59_33085.
- Glycolate => Glyoxylate. Glycolate + Acceptor <=> Glyoxylate + Reduced acceptor (R00476, EC 1.1.99.14). Catalysed by glycolate dehydrogenase FAD-linked subunit: LWP59_01685, LWP59_24630, LWP59_32040, LWP59_32940, LWP59_33080, LWP59_39230; glycolate dehydrogenase FAD-binding subunit: LWP59_24635; glycolate dehydrogenase iron-sulfur subunit: LWP59_01690, LWP59_24640.
- Glycolate <=> Glyoxylate. Glycolate + NAD+ <=> Glyoxylate + NADH + H+ (R00717, EC 1.1.1.26). Catalysed by glyoxylate reductase: LWP59_31570.
- L-Glutamate => L-Glutamine. ATP + L-Glutamate + Ammonia <=> ADP + Orthophosphate + L-Glutamine (R00253, EC 6.3.1.2). Catalysed by glutamine synthetase: LWP59_05225, glnA (LWP59_05260), LWP59_28500, LWP59_28895, LWP59_31445.
- Hydroxypyruvate <=> 2-Hydroxy-3-oxopropanoate (R01394, EC 5.3.1.22). Catalysed by hydroxypyruvate isomerase: LWP59_08090.
- D-Glycerate <=> 2-Hydroxy-3-oxopropanoate. D-Glycerate + NAD+ <=> 2-Hydroxy-3-oxopropanoate + NADH + H+ (R01745, EC 1.1.1.60). Catalysed by 2-hydroxy-3-oxopropionate reductase: LWP59_08095.
- D-Glycerate <=> 2-Hydroxy-3-oxopropanoate. D-Glycerate + NADP+ <=> 2-Hydroxy-3-oxopropanoate + NADPH + H+ (R01747, EC 1.1.1.60). Catalysed by 2-hydroxy-3-oxopropionate reductase: LWP59_08095.
- D-Glycerate => 2-Phospho-D-glycerate. D-Glycerate + ATP <=> 2-Phospho-D-glycerate + ADP (R08572, EC 2.7.1.165). Catalysed by glycerate 2-kinase: LWP59_29525.
- Acetate => Acetyl-CoA. ATP + Acetate + CoA <=> AMP + Diphosphate + Acetyl-CoA (R00235, EC 6.2.1.1). Catalysed by acetyl-CoA synthetase: LWP59_08675, LWP59_12775, LWP59_13180, LWP59_14890, acsA (LWP59_15545), acs (LWP59_20750), acs (LWP59_36555).
- 4-Hydroxy-2-oxoglutarate <=> Pyruvate + Glyoxylate (R00470, EC 4.1.3.42). Catalysed by 2-dehydro-3-deoxyphosphogluconate aldolase / (4S)-4-hydroxy-2-oxoglutarate aldolase: LWP59_06870, LWP59_14510, LWP59_25500, eda (LWP59_30155).
- N-Formylderivatives => Formate. 10-Formyltetrahydrofolate + H2O <=> Formate + Tetrahydrofolate (R00944, EC 3.5.1.10). Catalysed by formyltetrahydrofolate deformylase: purU (LWP59_01950), purU (LWP59_22715).
- meso-Tartaric acid <=> 2-Hydroxy-3-oxosuccinate. meso-Tartaric acid + NAD+ <=> 2-Hydroxy-3-oxosuccinate + NADH + H+ (R02545, EC 1.1.1.93). Catalysed by tartrate dehydrogenase/decarboxylase / D-malate dehydrogenase: LWP59_32915.
- (R,R)-Tartaric acid <=> 2-Hydroxy-3-oxosuccinate. (R,R)-Tartaric acid + NAD+ <=> 2-Hydroxy-3-oxosuccinate + NADH + H+ (R06180, EC 1.1.1.93). Catalysed by tartrate dehydrogenase/decarboxylase / D-malate dehydrogenase: LWP59_32915.

[Compounds on the reference map, across all species]
Oxygen; CO2; Ammonia; Pyruvate; Acetyl-CoA; L-Glutamate; 2-Oxoglutarate; Hydrogen peroxide; Acetate; Oxaloacetate; Glycine; Succinate; Glyoxylate; L-Aspartate; Formate; L-Glutamine; L-Serine; Succinyl-CoA; Propanoyl-CoA; Glycerone phosphate; Butanoyl-CoA; (S)-Malate; Citrate; Glycolate; Hydroxypyruvate; 3-Phospho-D-glycerate; Oxalate; D-Glycerate; Glycolaldehyde; Isocitrate; Oxalyl-CoA; Acetoacetyl-CoA; cis-Aconitate; meso-Tartaric acid; 2-Phospho-D-glycerate; (S)-Methylmalonyl-CoA; Formyl-CoA; Crotonoyl-CoA; Pentanoyl-CoA; (R,R)-Tartaric acid; Dihydroxyfumarate; 2-Phosphoglycolate; 4-Hydroxy-2-oxoglutarate; 2-Hydroxy-3-oxopropanoate; D-Ribulose 1,5-bisphosphate; (R)-Methylmalonyl-CoA; Ethylene glycol; Mesaconate; 3-Ethylmalate; 3-Oxalomalate; 3-Propylmalate; Formyl phosphate; 2-Hydroxy-3-oxoadipate; 2-Hydroxy-3-oxosuccinate; trans-2,3-Epoxysuccinate; (R)-3-Hydroxybutanoyl-CoA; L-threo-3-Methylaspartate; L-Malyl-CoA; Iminoaspartate; L-erythro-3-Methylmalyl-CoA; 2-Methylfumaryl-CoA; N-Formylderivatives; (2S)-Ethylmalonyl-CoA; (2S)-Methylsuccinyl-CoA; D-erythro-3-Hydroxyaspartate; (2R)-Ethylmalonyl-CoA; D-Ribulose 1-phosphate

[Modules complete in this genome]
- Glyoxylate cycle (M00012)
- Propanoyl-CoA metabolism, propanoyl-CoA => succinyl-CoA (M00741)
- Glycine cleavage system (M00621)

[Related pathways]
- Glycolysis / Gluconeogenesis; Citrate cycle (TCA cycle); Pentose phosphate pathway; Ascorbate and aldarate metabolism; Fatty acid degradation; Purine metabolism; Alanine, aspartate and glutamate metabolism; Glycine, serine and threonine metabolism; Cysteine and methionine metabolism; Pyruvate metabolism; Carbon fixation by Calvin cycle; Vitamin B6 metabolism; Nitrogen metabolism
